Organism: Chenopodium quinoa
Source: MapMan bin assignment (PLAZA 5.0)

Genes assigned to this bin (2):
- AUR62034103
- LOC110724600 (uncharacterized LOC110724600)

MapMan bin: Protein biosynthesis > ribosome biogenesis > rRNA biosynthesis > post-transcriptional rRNA modification > methylation > C/D small nucleolar ribonucleoprotein (snoRNP) rRNA methylation complex > auxiliary assembly component NUFIP
Identifier: 17.1.1.2.1.5.5
Parent bin: Protein biosynthesis > ribosome biogenesis > rRNA biosynthesis > post-transcriptional rRNA modification > methylation > C/D small nucleolar ribonucleoprotein (snoRNP) rRNA methylation complex
